Pyridoxal 5'-phosphate biosynthesis in Neolecta irregularis DAH-3

Class: Cofactor biosynthesis. Proteins placed by automatic annotation (unreviewed entries).

Member: pyridoxal 5'-phosphate synthase (glutamine hydrolyzing) (EC 4.3.3.6). Genes: NEOLI_004987 (A0A1U7LW67)
  aldehydo-D-ribose 5-phosphate + D-glyceraldehyde 3-phosphate + L-glutamine = pyridoxal 5'-phosphate + L-glutamate + phosphate + 3 H2O + H(+) [RHEA:31507]
